Organism: Rattus norvegicus (translated from human by orthology)
Evidence: text mining, prediction, high-throughput screens or automatic expansion of pathway diagrams; not curated as such by hand

Text-mined or predicted regulation:
- Transcription factors without a cited paper, each regulates transcription of [this gene product]: A0A8I5ZMQ8, Egr1, Foxa1, Gata2, Gata3, Hnf4a, Mitf, Tfap2c [PAZAR, DoRothEA confidence D]; A6ILF7, Max [ENCODE-distal]

Target: Ccdc190
Identifier: D3ZPM4